# Cellular respiration > oxidative phosphorylation > cytochrome c oxidase complex > accessory assembly components > component COX15

Organism: Solanum lycopersicum
Source: MapMan bin assignment (PLAZA 5.0)

Genes assigned to this bin (1):
- LOC101268533 (heme A synthase COX15)

Identifier: 2.4.5.2.3
Parent bin: Cellular respiration > oxidative phosphorylation > cytochrome c oxidase complex > accessory assembly components
